A KEGG organism pathway
Organism: Thiomicrolovo zhangzhouensis (Prokaryotes > Bacteria > Campylobacterota > Thiomicrolovo)
Derived from the reference map by orthology, which does not show that the pathway is active here.
Only part of this genome's gene assignments is listed here.

Reactions:
O-Phospho-4-hydroxy-L-threonine => 2-Amino-3-oxo-4-phosphonooxybutyrate. O-Phospho-4-hydroxy-L-threonine + NAD+ <=> 2-Amino-3-oxo-4-phosphonooxybutyrate + NADH + H+ (R05681, EC 1.1.1.262). Catalysed by 4-hydroxythreonine-4-phosphate dehydrogenase: pdxA (WCX18_05900).
2-Amino-3-oxo-4-phosphonooxybutyrate => 3-Amino-2-oxopropyl phosphate. 2-Amino-3-oxo-4-phosphonooxybutyrate <=> 3-Amino-2-oxopropyl phosphate + CO2 (R07406, EC 1.1.1.262). Catalysed by 4-hydroxythreonine-4-phosphate dehydrogenase: pdxA.
O-Phospho-4-hydroxy-L-threonine => 4-Hydroxy-L-threonine. O-Phospho-4-hydroxy-L-threonine + H2O <=> 4-Hydroxy-L-threonine + Orthophosphate (R05086, EC 4.2.3.1). Catalysed by threonine synthase: thrC (WCX18_07145).

Name of this pathway: Vitamin B6 metabolism - Thiomicrolovo zhangzhouensis
KEGG pathway tzh00750
Class: Metabolism > Metabolism of cofactors and vitamins
